Bglap2
Organism: Mus musculus (translated from human by orthology)
Identifier: P86547
Protein name: Osteocalcin-2

Regulation collected from pathway and interaction resources:
1. Ggcx (Vitamin K-dependent gamma-carboxylase) activates Bglap2 [HPRD, SIGNOR; PMID 10393081, 31226734]
2. Ctsb (Cathepsin B) inhibits Bglap2 [HPRD, HPRD-phos, SIGNOR; PMID 9076588]
3. Ctsd (Cathepsin D) inhibits Bglap2 [HPRD, HPRD-phos, SIGNOR; PMID 9076588]
4. Ctsh (Pro-cathepsin H) inhibits Bglap2 [HPRD, HPRD-phos, SIGNOR; PMID 9076588]
5. Ctss (Cathepsin S) inhibits Bglap2 [HPRD, HPRD-phos, SIGNOR; PMID 9076588]
6. Signalling regulators without a cited paper, each activates Bglap2: Atf4, Fgf2, Fgfr1, Fgfr2, Fgfr3, Fgfr4, Fosl2, Hes1, Rb1, Runx2, Tbp [Wang]
7. Signalling regulators without a cited paper, each inhibits Bglap2: Nr3c1 [Wang]
8. Runx2 (Runt-related transcription factor 2) induces transcription of Bglap2 [ExTRI, NTNU.Curated, SIGNOR, TFactS, DoRothEA confidence D; PMID 10088730, 10440929, 10660618, 10759426, 11331591, 11668178, 11681994, 11882458, 11893738, 12110689, 12151083, 12270142, 12403780, 12529404, 12551949, 12697832, 12704187, 12933820, 12952188, 15131132, 15225783, 15292260, 15456860, 15456894, 15713650, 16000305, 16267835, 16613847, 16720721, 16772287, 17117476, 17352650, 17439944, 17707335, 18171674, 18287524, 18321663, 18821584, 19051235, 19324883, 19339281, 19419310, 19594294, 20116374, 20578243, 21147283, 21308732, 21471200, 22493443, 23326237, 24389415, 9182762, 9804819, 9812998]
9. Vdr (Vitamin D3 receptor) induces transcription of Bglap2 [ExTRI, GEREDB, NTNU.Curated, TFactS, TRRUST, DoRothEA confidence A; PMID 10677586, 11278818, 11891855, 12697832, 1353882, 15225783, 15299011, 15456860, 1664043, 17218095, 17786964, 20227497, 2175914, 21964930, 22405968, 7705332, 7981122, 8014199, 8076631, 8119880, 8382695, 8920918, 8990171, 9257196]
10. Atf4 (Cyclic AMP-dependent transcription factor ATF-4) induces transcription of Bglap2 [ExTRI, NTNU.Curated, TRRUST, DoRothEA confidence D; PMID 15377660, 15911876, 16000305, 18171674, 18187540, 18460422, 19016261, 19232401, 19726676, 21866569, 23463631, 24375853]
11. Msx2 (Homeobox protein MSX-2) represses transcription of Bglap2 [ExTRI, NTNU.Curated, TRRUST, DoRothEA confidence D; PMID 10569470, 12145306, 15131132, 15456894, 7877617, 9256341, 9265625, 9368026, 9819228]
12. Sp7 (Transcription factor Sp7) induces transcription of Bglap2 [ExTRI, GEREDB, NTNU.Curated, SIGNOR; PMID 11792318, 17206379, 18703512, 21597276, 21820092, 22110141, 22396760, 22807088, 24025680]
13. Cebpb (CCAAT/enhancer-binding protein beta) induces transcription of Bglap2 [ExTRI, NTNU.Curated; PMID 11668178, 15713650, 16720721, 16772287, 18843047]
14. Dlx5 (Homeobox protein DLX-5) induces transcription of Bglap2 [ExTRI, NTNU.Curated; PMID 10788516, 15456894, 23379639, 9328350, 9819228]
15. Fos (Protein c-Fos) represses transcription of Bglap2 [ExTRI, GEREDB, NTNU.Curated; PMID 10804019, 1749528, 2124710, 8828501, 9610372]
16. Nr3c1 (Glucocorticoid receptor) represses transcription of Bglap2 [DoRothEA-A, ExTRI, HTRI, HTRIdb, NTNU.Curated, TRRUST, DoRothEA confidence A; PMID 2038339, 8213259, 8218210, 9303434, 9388207]
17. Tp53 (Cellular tumor antigen p53) induces transcription of Bglap2 [ExTRI, GEREDB, TRRUST, DoRothEA confidence D; PMID 10953326, 21964930, 22405968, 8280378, 9436028]
18. Jun (Transcription factor Jun) induces transcription of Bglap2 [ExTRI, NTNU.Curated; PMID 15831452, 17308994, 2124710, 9257196]
19. Lef1 (Lymphoid enhancer-binding factor 1) represses transcription of Bglap2 [ExTRI, GEREDB, NTNU.Curated, Pavlidis2021; PMID 12551949, 16267835, 19650108, 21270130]
20. Hnf4a (Hepatocyte nuclear factor 4-alpha) induces transcription of Bglap2 [ExTRI, NTNU.Curated; PMID 19463978, 24291646, 8055923]
21. Nr0b2 (Nuclear receptor subfamily 0 group B member 2) represses transcription of Bglap2 [ExTRI, NTNU.Curated; PMID 19594294, 21147283, 24389415]
22. Cebpd (CCAAT/enhancer-binding protein delta) induces transcription of Bglap2 [ExTRI, GEREDB, NTNU.Curated; PMID 11668178, 16720721]
23. Esrra (Steroid hormone receptor ERR1) induces transcription of Bglap2 [ExTRI, NTNU.Curated; PMID 20417614, 23788330]
24. Hdac3 (Histone deacetylase 3) represses transcription of Bglap2 [NTNU.Curated; PMID 15292260, 18321663]
25. Id1 (DNA-binding protein inhibitor ID-1) represses transcription of Bglap2 [ExTRI, NTNU.Curated; PMID 18287524, 8045940]
26. Nr4a2 (Nuclear receptor subfamily 4 group A member 2) induces transcription of Bglap2 [ExTRI, NTNU.Curated, TFactS; PMID 16741951, 16765661]
27. Rxra (Retinoic acid receptor RXR-alpha) induces transcription of Bglap2 [ExTRI, NTNU.Curated; PMID 10677586, 7705332]
28. Smad3 (SMAD family member 3) induces transcription of Bglap2 [DoRothEA-A, ExTRI, HTRI, HTRIdb, NTNU.Curated, TFactS, TRRUST, DoRothEA confidence A; PMID 11278818, 11331591]
29. Srebf1 (Sterol regulatory element-binding protein 1) induces transcription of Bglap2 [ExTRI, NTNU.Curated; PMID 9121491, 9138075]
30. Usf1 (Upstream stimulatory factor 1) induces transcription of Bglap2 [ExTRI, NTNU.Curated; PMID 7744068, 8055923]
31. Yy1 (Transcriptional repressor protein YY1) represses transcription of Bglap2 [ExTRI, GEREDB, NTNU.Curated; PMID 10804019, 8990171]
32. Atf6 (Cyclic AMP-dependent transcription factor ATF-6 alpha) induces transcription of Bglap2 [ExTRI, TRRUST, DoRothEA confidence D; PMID 22102412]
33. Ctnnb1 (Catenin beta-1) represses transcription of Bglap2 [NTNU.Curated; PMID 12551949]
34. Dlx3 (Homeobox protein DLX-3) induces transcription of Bglap2 [ExTRI, NTNU.Curated; PMID 15456894]
35. Esrrg (Estrogen-related receptor gamma) represses transcription of Bglap2 [ExTRI, GEREDB, NTNU.Curated; PMID 19324883]
36. Ets2 (Protein C-ets-2) induces transcription of Bglap2 [SIGNOR; PMID 11175361]
37. Fosb (Protein FosB) induces transcription of Bglap2 [ExTRI, NTNU.Curated; PMID 8612540]
38. Fosl2 (Fos-related antigen 2) induces transcription of Bglap2 [NTNU.Curated; PMID 8612540]
39. Foxo1 (Forkhead box protein O1) represses transcription of Bglap2 [ExTRI, NTNU.Curated; PMID 21471200]
40. Gli2 (Transcription activator GLI2) induces transcription of Bglap2 [ExTRI, GEREDB, NTNU.Curated; PMID 17442891]
41. Gtf2f1 (General transcription factor IIF subunit 1) induces transcription of Bglap2 [TRRUST; PMID 9265625]
42. Id2 (DNA-binding protein inhibitor ID-2) represses transcription of Bglap2 [ExTRI, GEREDB, NTNU.Curated; PMID 18287524]
43. Id3 (DNA-binding protein inhibitor ID-3) represses transcription of Bglap2 [ExTRI, NTNU.Curated; PMID 18287524]
44. Junb (Transcription factor JunB) induces transcription of Bglap2 [ExTRI, NTNU.Curated; PMID 17308994]
45. Jund (Transcription factor JunD) induces transcription of Bglap2 [ExTRI, HOCOMOCO, KEGG, NTNU.Curated, DoRothEA confidence C; PMID 17308994]
46. Mef2c induces transcription of Bglap2 [Pavlidis2021; PMID 21652706]
47. Msx1 (Homeobox protein MSX-1) induces transcription of Bglap2 [ExTRI, NTNU.Curated; PMID 7809141]
48. Nfe2l2 (Nuclear factor erythroid 2-related factor 2) represses transcription of Bglap2 [ExTRI, NTNU.Curated; PMID 16613847]
49. Notch1 (Neurogenic locus notch homolog protein 1) represses transcription of Bglap2 [Pavlidis2021; PMID 16869730]
50. Nr2f2 (COUP transcription factor 2) represses transcription of Bglap2 [ExTRI, NTNU.Curated, TFe, DoRothEA confidence A; PMID 22493443]
51. Pax5 (Paired box protein Pax-5) induces transcription of Bglap2 [ExTRI, NTNU.Curated; PMID 22807088]
52. Pbx1 (Pre-B-cell leukemia transcription factor 1) represses transcription of Bglap2 [ExTRI, Pavlidis2021; PMID 21597276]
53. Rarg (Retinoic acid receptor gamma) induces transcription of Bglap2 [GEREDB, TRRUST, DoRothEA confidence D; PMID 9113387]
54. Smad4 (SMAD family member 4) induces transcription of Bglap2 [DoRothEA-A, HTRI, HTRIdb, TFactS, TRRUST, DoRothEA confidence A; PMID 11278818]
55. Tfap4 induces transcription of Bglap2 [NTNU.Curated; PMID 23752226]
56. Trps1 induces transcription of Bglap2 [ExTRI, NTNU.Curated; PMID 19759027]
57. Twist1 (Twist-related protein 1) induces transcription of Bglap2 [ExTRI, NTNU.Curated; PMID 11342579]
58. Zeb1 (Zinc finger E-box-binding homeobox 1) represses transcription of Bglap2 [ExTRI, GEREDB, NTNU.Curated; PMID 12193549]